Membrane bioenergetics in Ornithinimicrobium pekingense DSM 21552
Subsystem of EMBL GEMs Ornithinimicrobium pekingense DSM 21552, a genome-scale metabolic model of Ornithinimicrobium pekingense DSM 21552. It holds 3 reactions and 2 genes.
The model file names no subsystems; reactions are grouped by the subsystem or pathway that their identifiers have in BiGG, VMH, KEGG or MetaCyc, so a group may be only a fragment of its pathway.

1. FMN reductase  NADPH dependent (FMNRy)
   FMN + H+ + NADPH => NADP+ + Flavin mononucleotide reduced  (cytosol)

2. Menaquinol oxidase  71 protons (CYTB_B2)
   2 H+ [cytosol] + 0.5 O2 [cytosol] + Menaquinol 7 [cytosol] => H2O [cytosol] + 2 H+ [extracellular space] + Menaquinone 7 [cytosol]

3. NADH dehydrogenase  Menaquinone 7  no proton (NADH4)
   H+ + NADH + Menaquinone 7 => NAD+ + Menaquinol 7  (cytosol)
   Genes: WP_022921548.1 or WP_022922035.1

Genes: WP_022921548.1, WP_022922035.1